Pathway: RNA degradation - Sphingobium amiense
KEGG pathway sami03018
Organism: Sphingobium amiense (Prokaryotes > Bacteria > Alphaproteobacteria > Sphingobium)
Genes are placed on KEGG's reference pathway by orthology. The organism may not use every step.
Class: Genetic Information Processing > Folding, sorting and degradation

The correct processing, quality control and turnover of cellular RNA molecules are critical to many aspects in the expression of genetic information. In eukaryotes, two major pathways of mRNA decay exist and both pathways are initiated by poly(A) shortening of the mRNA. In the 5' to 3' pathway, this is followed by decapping which then permits the 5' to 3' exonucleolytic degradation of transcripts. In the 3' to 5' pathway, the exosome, a large multisubunit complex, plays a key role. The exosome exists in archaeal cells, too. In bacteria, endoribonuclease E, a key enzyme involved in RNA decay and processing, organizes a protein complex called degradosome. RNase E or R interacts with the phosphate-dependent exoribonuclease polynucleotide phosphorylase, DEAD-box helicases, and additional factors in the RNA-degrading complex.

## Genes
* SAMIE_1007370: RNA pyrophosphohydrolase [K08311; EC 3.6.1.-]
* SAMIE_1035530: ribonuclease E/G [K08300; EC 3.1.26.12]
* SAMIE_1014830: phosphopyruvate hydratase [K01689; EC 4.2.1.11]
* SAMIE_1005560: polyribonucleotide nucleotidyltransferase [K00962; EC 2.7.7.8]
* SAMIE_1008030: ATP-dependent helicase [K11927; EC 5.6.2.7]
* SAMIE_1012600: ribonuclease R [K12573; EC 3.1.13.1]
* SAMIE_1017730: ATP-dependent helicase [K05592; EC 5.6.2.7]
* SAMIE_1035850: DNA helicase RecQ [K03654; EC 5.6.2.4]
* SAMIE_1029150: transcription termination factor Rho [K03628]
* SAMIE_1013960: ribonuclease J [K12574; EC 3.1.-.-]
* SAMIE_1020790: molecular chaperone DnaK [K04043]
* SAMIE_1003840: chaperonin GroEL [K04077; EC 5.6.1.7]
* SAMIE_1023420: chaperonin GroEL [K04077; EC 5.6.1.7]
* SAMIE_2000420: chaperonin GroEL [K04077; EC 5.6.1.7]
* SAMIE_1013130: RNA chaperone Hfq [K03666]
* SAMIE_1021800: RNA degradosome polyphosphate kinase [K00937; EC 2.7.4.1]
* SAMIE_1012470: CCA tRNA nucleotidyltransferase [K00970; EC 2.7.7.19]
